Mannose type O-glycan biosynthesis - Humibacter sp. BT305
KEGG pathway hum00515
Organism: Humibacter sp. BT305 (Prokaryotes > Bacteria > Actinomycetota > Humibacter)
Genes are placed on KEGG's reference pathway by orthology. The organism may not use every step.
Class: Metabolism > Glycan biosynthesis and metabolism

Biosynthesis of mammalian O-mannosyl glycans is initiated by the transfer of mannose from mannose-P-Dol to serine or threonine residue, followed by extensions with N-acetylglucosamine (GlcNAc) and galactose (Gal) to generate core M1, M2 and M3 glycans. Core M1 and M2 glycans can then be further attached by fucose residues, sialic acid terminals and sulfatded glucuroinc acid terminals. Core M3 glycan is involved in the synthesis of alpha-dystroglycan, a heavily glycosylated protein found in muscle and brain tissues. Core M3 glycan contains a tandem repeat of ribitol 5-phosphate (Rbo5P) and -alpha3-GlcA-beta3-Xyl- repeating structures. Defects of genes encoding core glycans and modified core M3 glycans are associated with various congenital diseases, such as muscular dystrophies caused by reduced O-mannosylation of alpha-dystroglycan in skeletal muscles.

Reactions:
Dolichyl phosphate D-mannose + [Protein]-L-serine => (Man)1 (Ser/Thr)1. Dolichyl phosphate D-mannose + [Protein]-L-serine <=> Dolichyl phosphate + G13027 (R07620, EC 2.4.1.109). Catalysed by dolichyl-phosphate-mannose-protein mannosyltransferase: DVJ78_14970.
